EMBL GEMs Legionella londiniensis ATCC 49505: Nucleotide Salvage Pathway
Organism: Legionella londiniensis ATCC 49505
92 reactions and 44 genes.
The model file names no subsystems; reactions are grouped by the subsystem or pathway that their identifiers have in BiGG, VMH, KEGG or MetaCyc, so a group may be only a fragment of its pathway.

1. Adenylate kinase (ADK1), EC 2.7.4.3
   AMP + ATP ⇌ 2 ADP  (cytosol)
   Genes: WP_058529493.1

2. Adenylate cyclase (ADNCYC), EC 4.6.1.1
   ATP → CAMP + Diphosphate  (cytosol)
   Genes: WP_058528119.1 or WP_058529666.1

3. 3',5'-cyclic-nucleotide phosphodiesterase (PDE1), EC 3.1.4.53
   CAMP + H2O → AMP + H+  (cytosol)
   Genes: WP_058529563.1

4. Ap4A synthetase (AP4AS), EC 2.7.7
   2 ATP + H+ → P1,P4-Bis(5'-adenosyl) tetraphosphate + Diphosphate  (cytosol)
   Genes: WP_058528865.1

5. Ap4A hydrolase (AP4AH), EC 3.6.1.41
   P1,P4-Bis(5'-adenosyl) tetraphosphate + H2O → 2 ADP + 2 H+  (cytosol)
   Genes: WP_058528448.1 or WP_058529935.1

6. ATP amine hydrolysis (spontaneous) (ATPHs), EC 3.5.4.18
   ATP + H+ + H2O → ITP + Ammonium  (cytosol)
   Genes: none (spontaneous)

7. Adentylate kinase (ITP) (ADK4)
   AMP + ITP ⇌ ADP + IDP  (cytosol)

8. Nucleoside-triphosphatase (ITP) (NTP10), EC 3.6.1.5
   H2O + ITP → H+ + IDP + Phosphate  (cytosol)
   Genes: WP_058528317.1

9. Nucleoside triphosphate pyrophosphorylase (itp) (NTPP9), EC 3.6.1.8
   H2O + ITP → H+ + IMP + Diphosphate  (cytosol)
   Genes: WP_058529134.1 or WP_058529657.1

10. 5'-nucleotidase (IMP) (NTD11), EC 3.1.3.5
   H2O + IMP → Inosine + Phosphate  (cytosol)
   Genes: WP_058528125.1 or WP_058528748.1

11. Purine-nucleoside phosphorylase (Inosine) (PUNP5), EC 2.4.2.15
   Inosine + Phosphate ⇌ Hypoxanthine + Alpha-D-Ribose 1-phosphate  (cytosol)
   Genes: WP_058528571.1

12. Hypoxanthine phosphoribosyltransferase (Hypoxanthine) (HXPRT), EC 2.4.2.8
   Hypoxanthine + 5-Phospho-alpha-D-ribose 1-diphosphate → IMP + Diphosphate  (cytosol)
   Genes: WP_058528896.1

13. Purine-nucleoside phosphorylase (Deoxyinosine) (PUNP6), EC 2.4.2.4
   Deoxyinosine + Phosphate ⇌ 2-Deoxy-D-ribose 1-phosphate + Hypoxanthine  (cytosol)
   Genes: WP_058528571.1

14. Deoxyuridine phosphorylase (DURIPP), EC 2.4.2.4
   Deoxyuridine + Phosphate ⇌ 2-Deoxy-D-ribose 1-phosphate + Uracil  (cytosol)
   Genes: WP_058529321.1

15. Purine-nucleoside phosphorylase (Deoxyadenosine) (PUNP2), EC 2.4.2.1
   Deoxyadenosine + Phosphate ⇌ 2-Deoxy-D-ribose 1-phosphate + Adenine  (cytosol)
   Genes: WP_058528571.1

16. Purine-nucleoside phosphorylase (Deoxyguanosine) (PUNP4), EC 2.4.2.4
   Deoxyguanosine + Phosphate ⇌ 2-Deoxy-D-ribose 1-phosphate + Guanine  (cytosol)
   Genes: WP_058528571.1

17. Thymidine phosphorylase (TMDPP), EC 2.4.2.4
   Phosphate + Thymidine ⇌ 2-Deoxy-D-ribose 1-phosphate + Thymine  (cytosol)
   Genes: WP_058529321.1

18. Guanine deaminase (GUAD), EC 3.5.4.3
   Guanine + H+ + H2O → Ammonium + Xanthine  (cytosol)
   Genes: WP_058529745.1

19. Purine-nucleoside phosphorylase (Xanthosine) (PUNP7), EC 2.4.2.1
   Phosphate + Xanthosine ⇌ Alpha-D-Ribose 1-phosphate + Xanthine  (cytosol)
   Genes: WP_058528571.1

20. Purine-nucleoside phosphorylase (Adenosine) (PUNP1), EC 2.4.2.1
   Adenosine + Phosphate ⇌ Adenine + Alpha-D-Ribose 1-phosphate  (cytosol)
   Genes: WP_058528571.1

21. Adenine deaminase (ADD), EC 3.5.4.2
   Adenine + H+ + H2O → Hypoxanthine + Ammonium  (cytosol)
   Genes: WP_058529814.1

22. Purine-nucleoside phosphorylase (Guanosine) (PUNP3), EC 2.4.2.15
   Guanosine + Phosphate ⇌ Guanine + Alpha-D-Ribose 1-phosphate  (cytosol)
   Genes: WP_058528571.1

23. Guanine phosphoribosyltransferase (GUAPRT), EC 2.4.2.8
   Guanine + 5-Phospho-alpha-D-ribose 1-diphosphate → GMP + Diphosphate  (cytosol)
   Genes: WP_058528896.1

24. Guanylate kinase (GMP:ATP) (GK1), EC 2.7.4.8
   ATP + GMP ⇌ ADP + GDP  (cytosol)
   Genes: WP_058528493.1

25. 5'-nucleotidase (GMP) (NTD9), EC 3.1.3.5
   GMP + H2O → Guanosine + Phosphate  (cytosol)
   Genes: WP_058528748.1

26. Pyrimidine-nucleoside phosphorylase (uracil) (PYNP2r), EC 2.4.2.3
   Phosphate + Uridine ⇌ Alpha-D-Ribose 1-phosphate + Uracil  (cytosol)

27. Xanthine phosphoribosyltransferase (XPPT), EC 2.4.2.8
   5-Phospho-alpha-D-ribose 1-diphosphate + Xanthine → Diphosphate + Xanthosine 5'-phosphate  (cytosol)

28. 5'-nucleotidase (XMP) (NTD10), EC 3.1.3.5
   H2O + Xanthosine 5'-phosphate → Phosphate + Xanthosine  (cytosol)
   Genes: WP_058528125.1 or WP_058528748.1

29. CMP nucleosidase (CMPN), EC 3.2.2.10
   CMP + H2O → Cytosine + Alpha-D-Ribose 5-phosphate  (cytosol)

30. Cytosine deaminase (CSND), EC 3.5.4.1
   Cytosine + H+ + H2O → Ammonium + Uracil  (cytosol)
   Genes: WP_083503257.1

31. Cytidylate kinase (CMP) (CYTK1), EC 2.7.4.25
   ATP + CMP ⇌ ADP + CDP  (cytosol)
   Genes: WP_058528583.1

32. Nucleoside-diphosphate kinase (ATP:CDP) (NDPK3), EC 2.7.4.6
   ATP + CDP ⇌ ADP + CTP  (cytosol)
   Genes: WP_058529380.1

33. Nucleoside-triphosphatase (CTP) (NTP5), EC 3.6.1.5
   CTP + H2O → CDP + H+ + Phosphate  (cytosol)
   Genes: WP_058528317.1 or WP_058529310.1

34. Ribonucleoside-diphosphate reductase (CDP) (RNDR3), EC 1.17.4.1
   CDP + Reduced thioredoxin → DCDP + H2O + Oxidized thioredoxin  (cytosol)
   Genes: WP_058529963.1 or (WP_058528868.1 and WP_058528869.1)

35. Cytidylate kinase (dCMP) (CYTK2), EC 2.7.4.25
   ATP + DCMP ⇌ ADP + DCDP  (cytosol)
   Genes: WP_058528583.1

36. Nucleoside-diphosphate kinase (ATP:dCDP) (NDPK7), EC 2.7.4.6
   ATP + DCDP ⇌ ADP + DCTP  (cytosol)
   Genes: WP_058529380.1

37. DCTP deaminase (DCTPD), EC 3.5.4.13
   DCTP + H+ + H2O → DUTP + Ammonium  (cytosol)
   Genes: WP_058530142.1

38. DUTP diphosphatase (DUTPDP), EC 3.6.1.23
   DUTP + H2O → DUMP + H+ + Diphosphate  (cytosol)
   Genes: WP_058529134.1 or WP_058529662.1

39. 5'-nucleotidase (dUMP) (NTD1), EC 3.1.3.89
   DUMP + H2O → Deoxyuridine + Phosphate  (cytosol)
   Genes: WP_058528125.1 or WP_058528748.1

40. Deoxyuridine kinase (ATP:Deoxyuridine) (DURIK1), EC 2.7.1.21
   ATP + Deoxyuridine → ADP + DUMP + H+  (cytosol)

41. Thymidylate synthase (TMDS), EC 2.1.1.45
   DUMP + 5,10-Methylenetetrahydrofolate → 7,8-Dihydrofolate + DTMP  (cytosol)
   Genes: WP_058528096.1 or WP_058529979.1

42. DTMP kinase (DTMPK), EC 2.7.4.9
   ATP + DTMP ⇌ ADP + DTDP  (cytosol)
   Genes: WP_058529520.1

43. Nucleoside-diphosphate kinase (ATP:dTDP) (NDPK4), EC 2.7.4.6
   ATP + DTDP ⇌ ADP + DTTP  (cytosol)
   Genes: WP_058529380.1

44. Nucleoside triphosphate pyrophosphorylase (dttp) (NTPP7), EC 3.6.1.19
   DTTP + H2O → DTMP + H+ + Diphosphate  (cytosol)
   Genes: WP_058529134.1

45. 5'-nucleotidase (dTMP) (NTD5), EC 3.1.3.89
   DTMP + H2O → Phosphate + Thymidine  (cytosol)
   Genes: WP_058528125.1 or WP_058528748.1

46. Thymidine kinase (ATP:thymidine) (TMDK1), EC 2.7.1.21
   ATP + Thymidine → ADP + DTMP + H+  (cytosol)

47. Uridylate kinase (dUMP) (URIDK2r), EC 2.7.4.9
   ATP + DUMP ⇌ ADP + DUDP  (cytosol)
   Genes: WP_058528793.1

48. Nucleoside-diphosphate kinase (ATP:dUDP) (NDPK6), EC 2.7.4.6
   ATP + DUDP ⇌ ADP + DUTP  (cytosol)
   Genes: WP_058529380.1

49. Nucleoside triphosphate pyrophosphorylase (dctp) (NTPP3), EC 3.6.1.65
   DCTP + H2O → DCMP + H+ + Diphosphate  (cytosol)
   Genes: WP_058529134.1

50. 5'-nucleotidase (dCMP) (NTD3), EC 3.1.3.89
   DCMP + H2O → Deoxycytidine + Phosphate  (cytosol)
   Genes: WP_058528125.1 or WP_058528748.1

51. Deoxycytidine deaminase (DCYTD), EC 3.5.4.5
   Deoxycytidine + H+ + H2O → Deoxyuridine + Ammonium  (cytosol)
   Genes: WP_058528570.1

52. Nucleoside triphosphate pyrophosphorylase (ctp) (NTPP4), EC 3.6.1.8
   CTP + H2O → CMP + H+ + Diphosphate  (cytosol)
   Genes: WP_058529134.1

53. Diguanylate cyclase (DGUNC)
   2 GTP → 2 Diphosphate + Cyclic diguanosine monophosphate  (cytosol)
   Genes: WP_058528408.1 or WP_058528740.1 or WP_058528776.1 or WP_058529436.1 or WP_065238288.1

54. GTP amine hydrolysis (spontaneous) (GTPHs)
   GTP + H+ + H2O → Ammonium + XTP  (cytosol)
   Genes: none (spontaneous)

55. Nucleoside triphosphate pyrophosphorylase (xtp) (NTPP11), EC 3.6.1.66
   H2O + XTP → H+ + Diphosphate + Xanthosine 5'-phosphate  (cytosol)
   Genes: WP_058529657.1

56. Guanylate cyclase (GUACYC), EC 4.6.1.2
   GTP → 3',5'-Cyclic GMP + Diphosphate  (cytosol)
   Genes: WP_058529666.1

57. 3',5'-cyclic-nucleotide phosphodiesterase (PDE4), EC 3.1.4.35
   3',5'-Cyclic GMP + H2O → GMP + H+  (cytosol)
   Genes: WP_058529563.1

58. Linear diguanylate phosphodiesterase (LDGUNPD)
   H2O + 5-Phosphoguanylyl(3->5)guanosine → 2 GMP + H+  (cytosol)

59. Nucleoside-diphosphate kinase (ATP:GDP) (NDPK1), EC 2.7.4.6
   ATP + GDP ⇌ ADP + GTP  (cytosol)
   Genes: WP_058529380.1

60. Nucleoside-diphosphate kinase (ATP:UDP) (NDPK2), EC 2.7.4.6
   ATP + UDP ⇌ ADP + UTP  (cytosol)
   Genes: WP_058529380.1

61. Nucleoside triphosphate pyrophosphorylase (utp) (NTPP8), EC 3.6.1.8
   H2O + UTP → H+ + Diphosphate + UMP  (cytosol)
   Genes: WP_058529134.1

62. 5'-nucleotidase (UMP) (NTD2), EC 3.1.3.5
   H2O + UMP → Phosphate + Uridine  (cytosol)
   Genes: WP_058528125.1 or WP_058528748.1

63. Uridine kinase  ATPUridine (URIK1), EC 2.7.1.48
   ATP + Uridine → ADP + H+ + UMP  (cytosol)
   Genes: WP_058528307.1

64. UMP kinase (UMPK), EC 2.7.4.4
   ATP + UMP ⇌ ADP + UDP  (cytosol)
   Genes: WP_058528583.1 or WP_058528793.1

65. Uridine kinase (GTP:Uridine) (URIK2), EC 2.7.1.48
   GTP + Uridine → GDP + H+ + UMP  (cytosol)
   Genes: WP_058528307.1 or WP_058528510.1

66. Nicotinate-nucleotide adenylyltransferase (NNATr), EC 2.7.7.18
   ATP + H+ + Nicotinate D-ribonucleotide ⇌ Deamino-NAD+ + Diphosphate  (cytosol)
   Genes: WP_058529230.1

67. 5'-nucleotidase (CMP) (NTD4), EC 3.1.3.91
   CMP + H2O → Cytidine + Phosphate  (cytosol)
   Genes: WP_058528125.1 or WP_058528748.1

68. Cytidine deaminase (CYTD), EC 3.5.4.5
   Cytidine + H+ + H2O → Ammonium + Uridine  (cytosol)
   Genes: WP_058528570.1

69. ATP:cytidine 5'-phosphotransferase (CYTDK1), EC 2.7.1.48
   ATP + Cytidine → ADP + CMP + H+  (cytosol)
   Genes: WP_058528307.1

70. Cytidine kinase (GTP) (CYTDK2), EC 2.7.1.48
   Cytidine + GTP → CMP + GDP + H+  (cytosol)
   Genes: WP_058528307.1 or WP_058528510.1

71. 5'-nucleotidase (AMP) (NTD7), EC 3.1.3.5
   AMP + H2O → Adenosine + Phosphate  (cytosol)
   Genes: WP_058528125.1 or WP_058528748.1

72. Adenosine deaminase (ADA), EC 3.5.4.4
   Adenosine + H+ + H2O → Inosine + Ammonium  (cytosol)
   Genes: WP_058529814.1 or WP_065238289.1

73. Nucleoside-triphosphatase (GTP) (NTP3), EC 3.6.5.6
   GTP + H2O → GDP + H+ + Phosphate  (cytosol)
   Genes: WP_058528317.1 or WP_058529310.1

74. Nucleoside triphosphate pyrophosphorylase (gtp) (NTPP2), EC 3.6.1.8
   GTP + H2O → GMP + H+ + Diphosphate  (cytosol)
   Genes: WP_058528389.1 or WP_058529134.1

75. Nucleoside triphosphate pyrophosphorylase (atp) (NTPP6), EC 3.6.1.8
   ATP + H2O → AMP + H+ + Diphosphate  (cytosol)
   Genes: WP_058529134.1

76. Nucleoside triphosphate tripolyhydrolase (NTPTP2)
   GTP + H2O → Guanosine + Inorganic triphosphate  (cytosol)
   Genes: WP_058529059.1

77. Ribonucleoside-diphosphate reductase (ADP) (RNDR1), EC 1.17.4.1
   ADP + Reduced thioredoxin → DADP + H2O + Oxidized thioredoxin  (cytosol)
   Genes: WP_058529963.1 or (WP_058528868.1 and WP_058528869.1)

78. Deoxyadenylate kinase (DADK), EC 2.7.4.3
   ATP + DAMP ⇌ ADP + DADP  (cytosol)
   Genes: WP_058528316.1 or WP_058529493.1

79. Nucleoside-diphosphate kinase (ATP:dADP) (NDPK8), EC 2.7.4.6
   ATP + DADP ⇌ ADP + DATP  (cytosol)
   Genes: WP_058529380.1

80. DATP amine hydrolysis (spontaneous) (DATPHs)
   DATP + H+ + H2O → DITP + Ammonium  (cytosol)
   Genes: none (spontaneous)

81. Nucleoside triphosphate pyrophosphorylase (ditp) (NTPP10), EC 3.6.1.66
   DITP + H2O → DIMP + H+ + Diphosphate  (cytosol)
   Genes: WP_058529134.1 or WP_058529657.1

82. 5'-nucleotidase (dIMP) (NTD12)
   DIMP + H2O → Deoxyinosine + Phosphate  (cytosol)
   Genes: WP_058528748.1

83. Nucleoside triphosphate pyrophosphorylase (datp) (NTPP5), EC 3.6.1.19
   DATP + H2O → DAMP + H+ + Diphosphate  (cytosol)
   Genes: WP_058529134.1

84. 5'-nucleotidase (dAMP) (NTD6), EC 3.1.3.89
   DAMP + H2O → Deoxyadenosine + Phosphate  (cytosol)
   Genes: WP_058528125.1 or WP_058528748.1

85. Deoxyadenosine deaminase (DADA), EC 3.5.4.4
   Deoxyadenosine + H+ + H2O → Deoxyinosine + Ammonium  (cytosol)
   Genes: WP_058529814.1 or WP_065238289.1

86. Ribonucleoside-diphosphate reductase (GDP) (RNDR2), EC 1.17.4.1
   GDP + Reduced thioredoxin → DGDP + H2O + Oxidized thioredoxin  (cytosol)
   Genes: WP_058529963.1 or (WP_058528868.1 and WP_058528869.1)

87. Deoxyguanylate kinase (dGMP:ATP) (DGK1), EC 2.7.4.8
   ATP + DGMP ⇌ ADP + DGDP  (cytosol)
   Genes: WP_058528493.1

88. Nucleoside-diphosphate kinase (ATP:dGDP) (NDPK5), EC 2.7.4.6
   ATP + DGDP ⇌ ADP + DGTP  (cytosol)
   Genes: WP_058529380.1

89. Nucleoside triphosphate pyrophosphorylase (dgtp) (NTPP1), EC 3.6.1.19
   DGTP + H2O → DGMP + H+ + Diphosphate  (cytosol)
   Genes: WP_058528389.1 or WP_058529134.1

90. 5'-nucleotidase (dGMP) (NTD8), EC 3.1.3.89
   DGMP + H2O → Deoxyguanosine + Phosphate  (cytosol)
   Genes: WP_058528125.1 or WP_058528748.1

91. Nucleoside triphosphate tripolyhydrolase (NTPTP1), EC 3.1.5.1
   DGTP + H2O → Deoxyguanosine + Inorganic triphosphate  (cytosol)
   Genes: WP_058529059.1

92. Ribonucleoside-diphosphate reductase (UDP) (RNDR4), EC 1.17.4.1
   Reduced thioredoxin + UDP → DUDP + H2O + Oxidized thioredoxin  (cytosol)
   Genes: WP_058529963.1 or (WP_058528868.1 and WP_058528869.1)

Genes: WP_058529814.1, WP_065238289.1, WP_058529493.1, WP_058528119.1, WP_058529666.1, WP_058528448.1, WP_058529935.1, WP_058528865.1, WP_083503257.1, WP_058528570.1, WP_058528307.1, WP_058528510.1, WP_058528583.1, WP_058528316.1, WP_058530142.1, WP_058528493.1, WP_058528408.1, WP_058528740.1, WP_058528776.1, WP_058529436.1, WP_065238288.1, WP_058529520.1, WP_058529321.1, WP_058529134.1, WP_058529662.1, WP_058529745.1, WP_058528896.1, WP_058529380.1, WP_058529230.1, WP_058528125.1, WP_058528748.1, WP_058528317.1, WP_058529310.1, WP_058528389.1, WP_058529657.1, WP_058529059.1, WP_058529563.1, WP_058528571.1, WP_058529963.1, WP_058528868.1, WP_058528869.1, WP_058528096.1, WP_058529979.1, WP_058528793.1